D-alanine biosynthesis in Victivallis lenta

Class: Amino-acid biosynthesis. Proteins placed by automatic annotation (unreviewed entries).

Sub-pathway: D-alanine from L-alanine
Step 1 of 1: alanine racemase (EC 5.1.1.1). Genes: alr (FYJ85_14655, A0A844G5W3)
  L-alanine = D-alanine [RHEA:20249]
